iMM1865 (Mouse-GEM): Alanine and aspartate metabolism
Organism: Mus musculus
13 reactions and 14 genes.

1. Alanine---glyoxylate aminotransferase (AGTim), EC 2.6.1.44
   L-Alanine + Glyoxylate -> Pyruvate + Glycine  (mitochondrion)
   Genes: Agxt2 or Etnppl

2. Alanine---glyoxylate aminotransferase, glyoxysome (AGTix), EC 2.6.1.44
   L-Alanine + Glyoxylate -> Glycine + Pyruvate  (peroxisome)
   Genes: Agxt

3. L-asparaginase (mitochondrial) (ASNNm), EC 3.5.1.1, 3.5.1.38, 3.5.5.4
   H2O + L-Asparagine -> L-Aspartate + Ammonium  (mitochondrion)
   Genes: Asrgl1

4. Aspartate N-acetyltransferase, mitochondrial (ASPNATm), EC 2.3.1.17
   L-Aspartate + Acetyl Coenzyme A -> H+ + CoA + N-Acetyl-L-Aspartate  (mitochondrion)

5. Aspartate transaminase (ASPTAm), EC 2.6.1.1
   2-Oxoglutarate + L-Aspartate <-> L-Glutamate + Oxaloacetate  (mitochondrion)
   Genes: Got2

6. D-aspartate oxidase, peroxisomal (DASPO1p), EC 1.4.3.1, 1.4.3.15
   Oxygen + H2O + D-Aspartate -> Hydrogen Peroxide + Ammonium + Oxaloacetate  (peroxisome)
   Genes: Ddo

7. N-Acetyl-L-aspartate amidohydrolase (NACASPAH), EC 3.5.1.14, 3.5.1.15
   H2O + N-Acetyl-L-Aspartate -> L-Aspartate + Acetate  (cytoplasm)
   Genes: Aspa or Acy3

8. Argininosuccinate synthase (ARGSS), EC 6.3.4.5
   ATP + L-Aspartate + L-Citrulline -> H+ + AMP + Diphosphate + L-Arginosuccinic Acid  (cytoplasm)
   Genes: Ass1

9. Argininosuccinate lyase (ARGSL), EC 4.3.2.1
   L-Arginosuccinic Acid <-> Fumarate + L-Arginine  (cytoplasm)
   Genes: Asl

10. Asparagine synthase (glutamine-hydrolysing) (ASNS1), EC 6.3.5.4
   H2O + ATP + L-Aspartate + L-Glutamine -> H+ + L-Glutamate + AMP + Diphosphate + L-Asparagine  (cytoplasm)
   Genes: Asns

11. L-asparaginase (ASNN), EC 3.5.1.1, 3.5.1.38, 3.5.5.4
   H2O + L-Asparagine -> Ammonium + L-Aspartate  (cytoplasm)
   Genes: Aspg

12. Aspartate transaminase (ASPTA), EC 2.6.1.1
   2-Oxoglutarate + L-Aspartate <-> L-Glutamate + Oxaloacetate  (cytoplasm)
   Genes: Got1

13. Alanine racemase (ALAR), EC 5.1.1.1
   L-Alanine <-> D-Alanine  (cytoplasm)
   Genes: Plpbp

Genes: Agxt2, Etnppl, Agxt, Ass1, Asrgl1, Asns, Got2, Ddo, Aspa, Acy3, Plpbp, Got1, Aspg, Asl